A KEGG organism pathway
Organism: Lysobacter yananisis (Prokaryotes > Bacteria > other Gammaproteobacteria > Lysobacter)
Genes are placed on KEGG's reference pathway by orthology. The organism may not use every step.

## Reactions
- 3-Hydroxy-3-(4-methylpent-3-en-1-yl)glutaryl-CoA => 7-Methyl-3-oxo-6-octenoyl-CoA. 3-Hydroxy-3-(4-methylpent-3-en-1-yl)glutaryl-CoA <=> 7-Methyl-3-oxo-6-octenoyl-CoA + Acetate (R08090, EC 4.1.3.4). Catalysed by hydroxymethylglutaryl-CoA lyase: RDV84_22375.
- 7-Methyl-3-oxo-6-octenoyl-CoA => 5-Methylhex-4-enoyl-CoA. 7-Methyl-3-oxo-6-octenoyl-CoA + CoA <=> 5-Methylhex-4-enoyl-CoA + Acetyl-CoA (R08091, EC 2.3.1.16). Catalysed by acetyl-CoA acyltransferase: RDV84_17855.
- (2E)-5-Methylhexa-2,4-dienoyl-CoA => 3-Hydroxy-5-methylhex-4-enoyl-CoA. (2E)-5-Methylhexa-2,4-dienoyl-CoA + H2O <=> 3-Hydroxy-5-methylhex-4-enoyl-CoA (R08093, EC 4.2.1.17). Catalysed by 3-hydroxyacyl-CoA dehydrogenase / enoyl-CoA hydratase / 3-hydroxybutyryl-CoA epimerase: RDV84_23595.
- 3-Hydroxy-5-methylhex-4-enoyl-CoA => 5-Methyl-3-oxo-4-hexenoyl-CoA. 3-Hydroxy-5-methylhex-4-enoyl-CoA + NAD+ <=> 5-Methyl-3-oxo-4-hexenoyl-CoA + NADH + H+ (R08094, EC 1.1.1.35). Catalysed by 3-hydroxyacyl-CoA dehydrogenase / enoyl-CoA hydratase / 3-hydroxybutyryl-CoA epimerase: RDV84_23595.
- 5-Methyl-3-oxo-4-hexenoyl-CoA => 3-Methylcrotonyl-CoA. 5-Methyl-3-oxo-4-hexenoyl-CoA + CoA <=> 3-Methylcrotonyl-CoA + Acetyl-CoA (R08095, EC 2.3.1.16). Catalysed by acetyl-CoA acyltransferase: RDV84_17855.
- cis-2-Methyl-5-isopropylhexa-2,5-dienoyl-CoA => 3-Hydroxy-2,6-dimethyl-5-methylene-heptanoyl-CoA. cis-2-Methyl-5-isopropylhexa-2,5-dienoyl-CoA + H2O <=> 3-Hydroxy-2,6-dimethyl-5-methylene-heptanoyl-CoA (R06411, EC 4.2.1.17). Catalysed by 3-hydroxyacyl-CoA dehydrogenase / enoyl-CoA hydratase / 3-hydroxybutyryl-CoA epimerase: RDV84_23595.
- trans-2-Methyl-5-isopropylhexa-2,5-dienoyl-CoA => 3-Hydroxy-2,6-dimethyl-5-methylene-heptanoyl-CoA. trans-2-Methyl-5-isopropylhexa-2,5-dienoyl-CoA + H2O <=> 3-Hydroxy-2,6-dimethyl-5-methylene-heptanoyl-CoA (R06412, EC 4.2.1.17). Catalysed by 3-hydroxyacyl-CoA dehydrogenase / enoyl-CoA hydratase / 3-hydroxybutyryl-CoA epimerase: RDV84_23595.
- Links (R)-(+)-Citronellal and Citronellate. (R)-(+)-Citronellal + NAD+ + H2O <=> Citronellate + NADH + H+ (R08087, EC 1.2.1.-). Catalysed by citronellol/citronellal dehydrogenase: RDV84_02240.
- Links (S)-(-)-Citronellal and Citronellate. (S)-(-)-Citronellal + NAD+ + H2O <=> Citronellate + NADH + H+ (R08096, EC 1.2.1.-). Catalysed by citronellol/citronellal dehydrogenase: RDV84_02240.
- Links beta-Citronellol and (R)-(+)-Citronellal. beta-Citronellol + NAD+ <=> (R)-(+)-Citronellal + NADH + H+ (R10125, EC 1.1.1.-). Catalysed by citronellol/citronellal dehydrogenase: RDV84_02240.
- Links (-)-Citronellol and (S)-(-)-Citronellal. (-)-Citronellol + NAD+ <=> (S)-(-)-Citronellal + NADH + H+ (R10126, EC 1.1.1.-). Catalysed by citronellol/citronellal dehydrogenase: RDV84_02240.

Name of this pathway: Pinene, camphor and geraniol degradation - Lysobacter yananisis
KEGG pathway lya00907
Class: Metabolism > Metabolism of terpenoids and polyketides
